# Glutathione metabolism - Bythopirellula goksoeyrii
KEGG pathway bgok00480
Organism: Bythopirellula goksoeyrii (Prokaryotes > Bacteria > Planctomycetota > Bythopirellula)
The steps and any description are KEGG's general ones. This genome's genes are matched to them by orthology.
Class: Metabolism > Metabolism of other amino acids

## Reactions
* L-Glutamate => gamma-L-Glutamyl-L-cysteine. ATP + L-Glutamate + L-Cysteine <=> ADP + Orthophosphate + gamma-L-Glutamyl-L-cysteine (R00894, EC 6.3.2.2). Catalysed by glutamate---cysteine ligase / carboxylate-amine ligase: ybdK (Pr1d_14270).
* 5-Oxoproline => L-Glutamate. ATP + 5-Oxoproline + 2 H2O <=> ADP + Orthophosphate + L-Glutamate (R00251, EC 3.5.2.9). Catalysed by 5-oxoprolinase (ATP-hydrolysing): apc3 (Pr1d_28260).
* Glutathione => Glutathione disulfide. Hydrogen peroxide + 2 Glutathione <=> Glutathione disulfide + 2 H2O (R00274, EC 1.11.1.9). Catalysed by glutathione peroxidase: gpx1 (Pr1d_47910).
* Glutathione => Cys-Gly + L-Glutamate. Glutathione + H2O <=> Cys-Gly + L-Glutamate (R00494, EC 3.4.19.13). Catalysed by gamma-glutamyltranspeptidase / glutathione hydrolase: ggt_1 (Pr1d_18290), ggt_2 (Pr1d_37910).
* Glutathione + L-Amino acid => (5-L-Glutamyl)-L-amino acid + Cys-Gly. Glutathione + L-Amino acid <=> Cys-Gly + (5-L-Glutamyl)-L-amino acid (R01262, EC 2.3.2.2). Catalysed by gamma-glutamyltranspeptidase / glutathione hydrolase: ggt_1, ggt_2.
* R-S-Glutathione => R-S-Cysteinylglycine + L-Glutamate. R-S-Glutathione + H2O <=> R-S-Cysteinylglycine + L-Glutamate (R03916, EC 2.3.2.2). Catalysed by gamma-glutamyltranspeptidase / glutathione hydrolase: ggt_1, ggt_2.
* NADP+ => NADPH. Isocitrate + NADP+ <=> 2-Oxoglutarate + CO2 + NADPH + H+ (R00267, EC 1.1.1.42). Catalysed by isocitrate dehydrogenase: icd_2 (Pr1d_24580).
* NADP+ => NADPH. 6-Phospho-D-gluconate + NADP+ <=> D-Ribulose 5-phosphate + CO2 + NADPH + H+ (R01528, EC 1.1.1.44). Catalysed by 6-phosphogluconate dehydrogenase: gndA (Pr1d_39140).
* NADP+ => NADPH. beta-D-Glucose 6-phosphate + NADP+ <=> D-Glucono-1,5-lactone 6-phosphate + NADPH + H+ (R02736, EC 1.1.1.363, 1.1.1.49). Catalysed by glucose-6-phosphate 1-dehydrogenase: zwf (Pr1d_39160).
* Putrescine => Spermidine. S-Adenosylmethioninamine + Putrescine <=> 5'-Methylthioadenosine + Spermidine (R01920, EC 2.5.1.16). Catalysed by spermidine synthase: speE (Pr1d_01810).
* Cadaverine => Aminopropylcadaverine. S-Adenosylmethioninamine + Cadaverine <=> 5'-Methylthioadenosine + Aminopropylcadaverine (R08359, EC 2.5.1.16). Catalysed by spermidine synthase: speE.
